methyl indole-3-acetate interconversion

Organism: Tarenaya hassleriana
Source: SpiderflowerCyc enzyme list, placed on PMN pathways by enzyme name (computationally predicted pathway/genome database)

Steps:
1. S-adenosyl-L-methionine + (indol-3-yl)acetate => methyl (indol-3-yl)acetate + S-adenosyl-L-homocysteine (EC 2.1.1.278; RXN-9825)
   enzyme: indole-3-acetate carboxyl methyltransferase, encoded by LOC104811634, LOC104817688
   follows step 2
2. methyl (indol-3-yl)acetate + H2O => H+ + (indol-3-yl)acetate + methanol (EC 3.1.1.1; RXN-10711)
   no enzyme is linked to this step in the database

Genes (2): LOC104811634, LOC104817688

Identifier: PWY-6303
Synonyms: MeIAA interconversion; Methyl IAA biosynthesis
Pathway class: Auxin Biosynthesis; Metabolite Interconversion
Linked pathways: (indol-3-yl)acetate -> indole-3-acetate biosynthesis II
Evidence in the reference record: experimental
References: PMID 16169896, 18467465

Summary (from the reference record of this pathway):
Indole-3-acetic acid (IAA) is an abundant form of the potent phytohormone auxin. It affects many aspects of plant growth and development and also participates in responses to biotic and abiotic stimuli [PMID 15749753, 18541211]. IAA can be conjugated to a number of small molecules, including sugars and amino acids and it can be modified with additional functional groups, including a methyl group. All of these additions, including methylation, can affect the biological activity and biochemical properties of this important hormone [PMID 15749753]. The biological relevance of methyl IAA (MeIAA) is still under investigation. The addition of a methyl group to IAA converts it from an acid to a nonpolar compound and should enable it to cross membranes more easily. [PMID 18467465]. Some experiments suggest that MeIAA is an inactive form of IAA [PMID 18467465]. On the other hand, several studies have shown that the exogenous application of MeIAA can cause auxin-like phenotypic changes in plants, and, in some cases, the phenotypes are even stronger than when IAA is applied directly [PMID 16169896, 17926040]. Therefore, if MeIAA is inactive, this suggests that plants must have adequate levels of MeIAA methylesterase activity to convert exogenously applied MeIAA to IAA. Endogenous MeIAA, like methyl salicylate [PMID 17916738], may be a transport form of the hormone that is moved from its site of production to a site of auxin activity and then transformed into active IAA by methylesterases [PMID 18467465]. MeIAA is difficult to detect in plants [PMID 16169896, 18467465], and this compound only accumulates at very low levels in Arabidopsis [PMID 18367217] however it has been observed in a number of plant species (catalogued in KNApSAcK). In addition, the phenotypic effects caused by changes the levels of IAMT or MES activity in plants argue that this pathway is important for normal plant growth and development [PMID 16169896, 18467465]. Additional work will be needed to clarify the biological role of MeIAA and to identify the taxonomic distribution of this pathway that can reversibly methylate an important regulator of plant growth, development, and environmental response. Please note: Neither MeIAA nor MeIAA methylesterase activity have been experimentally verified in Populus trichocarpa or Picea glauca even though both have active IAA methyltransferases [PMID 17499822, 19369216]. However, it seems likely that the back reaction occurs. Notably, Populus trichocarpa and other Picea species do have predicted proteins with high similarity to the MeIAA methylesterase from Arabidopsis.
